Type II secretion/Type IV pili in Tumebacillus avium AR23208

Genome GCF_002162355.1 (Bacilli); 6 of 27 orthologous groups present.

- GspE, Type II secretion system/type IV pilus assembly ATPase GspE/PulE/PilB (COG2804): CBW65_RS21500 (WP_157722116.1, 350 aa)
- GspF, Type II secretion system/type IV pilus membrane platform protein GspF/PulF/PilC (COG1459): CBW65_RS21495 (WP_198299686.1, 341 aa)
- GspO, Type II secretion system/type IV prepilin peptidase GspO/PulO/PilD (COG1989): CBW65_RS21635 (WP_157722118.1, 149 aa)
- PilF, Type IV pilus assembly pilotin PilF, contains TPR repeats (COG3063): CBW65_RS01960 (WP_087455351.1, 396 aa), CBW65_RS12165 (WP_157721913.1, 282 aa)
- PilT, Type IV pilus retraction ATPase PilT/PilU (COG2805): CBW65_RS21640 (WP_087458634.1, 344 aa)
- PilV, Type IV pilus minor pilin/pseudopilin PilV (COG4967): CBW65_RS21480 (WP_087458602.1, 120 aa)
Not found in this genome: EpsS (COG6003), FimT (COG4970), GspC (COG3031), GspD (COG1450), GspL (COG4972), GspM (COG3166), GspN (COG6001), GspO (COG2165), GspS (COG6002), ComE (COG4796), PulJ (COG4795), PilO (COG3167), FimV (COG3170), PilA (COG4969), PilE (COG4968), PilJ (COG6004), PilW (COG4966), PilX (COG4726), PilY1 (COG3419), PilX2 (COG6006), PilY2 (COG6005)
